Aromatic Compound degradation in Microcystis aeruginosa NIES 843
Subsystem of EMBL GEMs Microcystis aeruginosa NIES 843, a genome-scale metabolic model of Microcystis aeruginosa NIES 843. It holds 9 reactions and 1 gene.
The model file names no subsystems; reactions are grouped by the subsystem or pathway that their identifiers have in BiGG, VMH, KEGG or MetaCyc, so a group may be only a fragment of its pathway.

1. Benzylsuccinyl-CoA dehydrogenase (BZSCD)
   FADH2 + E-Phenylitaconyl-CoA => FAD + Benzylsuccinyl-CoA  (cytosol)

2. Benzylsuccinate CoA-transferase (BZSCT), EC 2.8.3.15
   Succinyl-CoA + Benzylsuccinate <=> Succinate + Benzylsuccinyl-CoA  (cytosol)

3. Succinyl:benzoate CoA transferase (SUCBZT1)
   4 H+ + Succinyl-CoA + Benzoate <=> Succinate + Benzoyl-CoA  (cytosol)
   Genes: WP_012266197.1

4. Benzoylsuccinyl-CoA thiolase (BSCT)
   CoA + 4 H+ + O-Succinylbenzoyl-CoA <=> Succinyl-CoA + Benzoyl-CoA  (cytosol)

5. Succinyl:4-hydroxybenzoate CoA transferase (SUCBZT2)
   4-Hydroxybenzoate + Succinyl-CoA <=> Succinate + 4 hydroxybenoyl CoA  (cytosol)
   Genes: WP_012266197.1

6. 4-hydroxybenzoylCoA reducatse (4HBZR)
   6 H+ + 4 hydroxybenoyl CoA + Ferredoxin (reduced form 4:2) => H2O + Benzoyl-CoA + Ferredoxin (oxidized form 4:2)  (cytosol)

7. Benzylsuccinate synthase (BZSS), EC 4.1.99.11
   Fumarate + Toluene <=> Benzylsuccinate  (cytosol)

8. Phenylitaconyl-CoA hydratase (PICH), EC 4.2.1.-
   H2O + E-Phenylitaconyl-CoA <=> (Hydroxymethylphenyl)succinyl-CoA  (cytosol)

9. 2-[hydroxy(phenyl)methyl]-succinyl-CoA dehydrogenase (HMPSCD)
   NAD+ + (Hydroxymethylphenyl)succinyl-CoA <=> H+ + NADH + O-Succinylbenzoyl-CoA  (cytosol)